RNA biosynthesis > transcriptional regulation > phosphatase-type transcription factor (DBP)
Anthoceros agrestis, MapMan bin assignment (PLAZA 5.0)

Identifier: 15.5.36
Parent bin: RNA biosynthesis > transcriptional regulation

Genes assigned to this bin (2):
- AagrBONN_evm.TU.Sc2ySwM_117.961
- AagrBONN_evm.TU.Sc2ySwM_369.156
